One subsystem of EMBL GEMs Sporocytophaga myxococcoides DSM 11118, a genome-scale metabolic model of Sporocytophaga myxococcoides DSM 11118: 3 reactions and 2 genes.
The model file names no subsystems; reactions are grouped by the subsystem or pathway that their identifiers have in BiGG, VMH, KEGG or MetaCyc, so a group may be only a fragment of its pathway.

1. Glycine C acetyltransferase  irreversible, EC 2.3.1.37
   L-2-Amino-3-oxobutanoate + CoA → Acetyl-CoA + Glycine  (cytosol)
   Genes: WP_028980972.1

2. L-allo-Threonine Aldolase, EC 4.1.2.5
   L-Allo-threonine → Acetaldehyde + Glycine  (cytosol)
   Genes: WP_028980758.1

3. Threonine aldolase, EC 4.1.2.5
   L-Threonine → Acetaldehyde + Glycine  (cytosol)
   Genes: WP_028980758.1

Genes: WP_028980972.1, WP_028980758.1

Subsystem: Glycine, serine, alanine, and threonine metabolism